MapMan bin: Multi-process regulation > phosphatidylinositol and inositol phosphate system > degradation > inositol-polyphosphate 1-phosphatase (SAL)
Species: Arabidopsis thaliana
Database: MapMan bin assignment (PLAZA 5.0)
Identifier: 27.5.2.3
Parent bin: Multi-process regulation > phosphatidylinositol and inositol phosphate system > degradation

Genes assigned to this bin (4):
SAL1, AT5G63990, AT5G09290, SAL2
